MapMan bin: Coenzyme metabolism > phylloquinone biosynthesis
Species: Manihot esculenta
Database: MapMan bin assignment (MapMan store resource 540)
Identifier: 7.14
Parent bin: Coenzyme metabolism
Child terms with annotated genes: Coenzyme metabolism > phylloquinone biosynthesis > salvage phytyl-diphosphate biosynthesis (2); Coenzyme metabolism > phylloquinone biosynthesis > isochorismate synthase (ICS) (1); Coenzyme metabolism > phylloquinone biosynthesis > multifunctional phylloquinone biosynthesis protein (PHYLLO) (1); Coenzyme metabolism > phylloquinone biosynthesis > 2-succinylbenzoate:CoA ligase (MenE) (1); Coenzyme metabolism > phylloquinone biosynthesis > 1,4-dihydroxy-2-naphthoyl-CoA synthase (MenB/DHNS) (1); Coenzyme metabolism > phylloquinone biosynthesis > 1,4-dihydroxy-2-naphthoyl-CoA thioesterase (MenH/DHNAT) (1); Coenzyme metabolism > phylloquinone biosynthesis > 1,4-dihydroxy-2-naphtoate-phytyltransferase (MenA/ABC4) (1); Coenzyme metabolism > phylloquinone biosynthesis > 2-phytyl-1,4-naphthoquinone methyltransferase (MenG) (2)

Coenzyme metabolism > phylloquinone biosynthesis > salvage phytyl-diphosphate biosynthesis (2):
LOC110612265 LOC110601697

Coenzyme metabolism > phylloquinone biosynthesis > isochorismate synthase (ICS) (1):
LOC110630691

Coenzyme metabolism > phylloquinone biosynthesis > multifunctional phylloquinone biosynthesis protein (PHYLLO) (1):
LOC110599831

Coenzyme metabolism > phylloquinone biosynthesis > 2-succinylbenzoate:CoA ligase (MenE) (1):
manes.03g112200

Coenzyme metabolism > phylloquinone biosynthesis > 1,4-dihydroxy-2-naphthoyl-CoA synthase (MenB/DHNS) (1):
- LOC110629336 (1,4-dihydroxy-2-naphthoyl-CoA synthase, peroxisomal)

Coenzyme metabolism > phylloquinone biosynthesis > 1,4-dihydroxy-2-naphthoyl-CoA thioesterase (MenH/DHNAT) (1):
- LOC110611987 (1,4-dihydroxy-2-naphthoyl-CoA thioesterase 1)

Coenzyme metabolism > phylloquinone biosynthesis > 1,4-dihydroxy-2-naphtoate-phytyltransferase (MenA/ABC4) (1):
LOC110618461

Coenzyme metabolism > phylloquinone biosynthesis > 2-phytyl-1,4-naphthoquinone methyltransferase (MenG) (2):
LOC110628266, LOC110629107
